# Fatty acid degradation - Oxalobacter formigenes
KEGG pathway ofo00071
Organism: Oxalobacter formigenes (Prokaryotes > Bacteria > Betaproteobacteria > Oxalobacter)
Projected from a reference pathway through KEGG orthologs, so not all of it need apply to this organism.
Class: Metabolism > Lipid metabolism

[Reactions]
  Hexadecanoic acid <=> Palmitoyl-CoA. ATP + Hexadecanoic acid + CoA <=> AMP + Palmitoyl-CoA + Diphosphate (R01280, EC 6.2.1.3). Catalysed by long-chain-fatty-acid---CoA ligase: lcfB (BRW83_1893).
  Primary alcohol <=> Aldehyde. Primary alcohol + NAD+ <=> Aldehyde + NADH + H+ (R00623, EC 1.1.1.1). Catalysed by alcohol dehydrogenase, propanol-preferring: adhT (BRW83_0791).
  Aldehyde <=> Fatty acid. Aldehyde + NAD+ + H2O <=> Fatty acid + NADH + H+ (R00631, EC 1.2.1.3). Catalysed by aldehyde dehydrogenase (NAD+): betB (BRW83_2234).

[Modules complete in this genome]
  beta-Oxidation, acyl-CoA synthesis (M00086)
